3-methylthiopropanoate biosynthesis

Organism: Glycine max
Source: SoyCyc table of 20230103 (computationally predicted pathway/genome database)

Steps:
1. 1,2-dihydroxy-5-(methylsulfanyl)pent-1-en-3-one + dioxygen => H+ + 3-(methylsulfanyl)propanoate + formate + carbon monoxide (EC 1.13.11.53; R146-RXN)
   enzyme: 1,2-dihydroxy-5-(methylthio)pent-1-en-3-one:oxygen oxidoreductase (formate- and CO-forming), encoded by Glyma.20G150200, Glyma.10G244100

Genes (2): Glyma.20G150200, Glyma.10G244100

Identifier: PWY-5389
Synonyms: methylthiopropionate biosynthesis
Pathway class: Sulfur-Containing Secondary Compound Biosynthesis
Evidence in the reference record: computational

Summary (from the reference record of this pathway):
General Background 3-Methylthiopropionate is produced by several routes: (i) catabolism of methionine [PMID 479166], (ii) demethylation of dimethylsulfoniopropionate in bacteria [PMID 8899985] or (iii) a shunt route of the methylthiopropionate biosynthesis. In the latter route, represented here, 1,2-dihydroxy-3-keto-5-methylthiopentene is oxidized to formate and 3-methylthioproprionate. The purpose of this shunt route, also known as the off-pathway reaction of methionine salvage, is yet unknown; it has been postulated that it might provide a mechanism for regulating methionine levels in vivo [PMID 11371200]. This Pathway in Plants: In plants, the production of 3-methylthiopropionate remains uncertain. Indeed, this compound is cytotoxic to plant cells and has been reported in leaves of cassava infected by Xanthomonas campestris as a blight-inducing toxin. and is produced by phytopathogens and by soil-organisms for which it is described as an antimicrobial substance that also affects the growth of plant seedlings [PMID 12715879]. Key Notes on the plant Enzymes: The enzyme responsible for the formation of 3-S-methylmercaptopropionate is acireductone dioxygenase. This enzyme has been found in a number of species and has been shown to be involved in the catalysis of two reactions: the Fe2+-dependent conversion of 1,2-dihydroxy-5-(methylthio)pent-1-en-3-one into 2-oxo-4-methylthiobutanoate (EC 1.13.11.53) and the Ni2+-dependent conversion of the same substrate into 3-S-methylmercaptopropionate (EC 1.13.11.54) [PMID 16989860]. This enzyme has been characterized for Klebsiella pneumoniae (see acireductone dioxygenase [Ni(II)-requiring]) and in rice. The latter was shown to catalyze mostly the Fe2+-acireductone dioxygenase step. Indeed, this enzyme appears to have a preference for Fe2+ rather than Ni2+ suggesting it might be involved mostly in the methionine salvage I (bacteria and plants) rather than the shunt pathway producing the cytotoxic compound 3-S-methylthiopropionate [PMID 16297065].
